UMP biosynthesis via salvage pathway in Achlya hypogyna

Class: Pyrimidine metabolism. Proteins placed by automatic annotation (unreviewed entries).

Sub-pathway: UMP from uridine
Step 1 of 1: uridine/cytidine kinase (EC 2.7.1.48). Genes: ACHHYP_09784 (A0A1V9YMF6)
  cytidine + ATP = CMP + ADP + H(+) [RHEA:24674]
  uridine + ATP = UMP + ADP + H(+) [RHEA:16825]

Not placed at a step:
Other members. Genes: ACHHYP_14493 (A0A1V9YD00)
